Organism: Ideonella livida. Proteins placed by automatic annotation (unreviewed entries).

Member: aconitate hydratase (EC 4.2.1.3); 2-methylisocitrate dehydratase (EC 4.2.1.99). Genes: acnB (G3A44_01605, A0A7C9TIK3)
  citrate = D-threo-isocitrate [RHEA:10336]
  (2S,3R)-3-hydroxybutane-1,2,3-tricarboxylate = 2-methyl-cis-aconitate + H2O [RHEA:17941]

Pathway: propanoate degradation (organic acid metabolism) in Ideonella livida.
